# Pyrimidine metabolism - Misgurnus anguillicaudatus (oriental weatherfish)
KEGG pathway manu00240
Organism: Misgurnus anguillicaudatus (oriental weatherfish) (Eukaryotes > Animals > Fishes > Cypriniformes)
Projected from a reference pathway through KEGG orthologs, so not all of it need apply to this organism.
Class: Metabolism > Nucleotide metabolism

Pyrimidine degradation, uracil => beta-alanine, thymine => 3-aminoisobutanoate (module M00046, complete in this genome):
1. Uracil <=> 5,6-Dihydrouracil. 5,6-Dihydrouracil + NADP+ <=> Uracil + NADPH + H+ (R00978, EC 1.3.1.2). Catalysed by dihydropyrimidine dehydrogenase (NADP+): dpydb (129442391).
2. 5,6-Dihydrouracil <=> 3-Ureidopropionate. 5,6-Dihydrouracil + H2O <=> 3-Ureidopropionate (R02269, EC 3.5.2.2). Catalysed by dihydropyrimidinase: dpys (129448609).
3. 3-Ureidopropionate => beta-Alanine. 3-Ureidopropionate + H2O <=> beta-Alanine + CO2 + Ammonia (R00905, EC 3.5.1.6). Catalysed by beta-ureidopropionase: upb1 (129414109).
4. New starting compound: Thymine <=> (R)-5,6-Dihydrothymine. (R)-5,6-Dihydrothymine + NADP+ <=> Thymine + NADPH + H+ (R01415, EC 1.3.1.2). Catalysed by dihydropyrimidine dehydrogenase (NADP+): dpydb.
5. (R)-5,6-Dihydrothymine <=> (R)-3-Ureidoisobutyrate. (R)-5,6-Dihydrothymine + H2O <=> (R)-3-Ureidoisobutyrate (R03055, EC 3.5.2.2). Catalysed by dihydropyrimidinase: dpys.
6. (R)-3-Ureidoisobutyrate => (R)-3-Amino-2-methylpropanoate. (R)-3-Ureidoisobutyrate + H2O <=> (R)-3-Amino-2-methylpropanoate + CO2 + Ammonia (R04666, EC 3.5.1.6). Catalysed by beta-ureidopropionase: upb1.

Pyrimidine deoxyribonucleotide biosynthesis, UDP => dTTP (module M00938, complete in this genome):
1. UDP => dUDP. dUDP + Thioredoxin disulfide + H2O <=> Thioredoxin + UDP (R02018, EC 1.17.4.1). Catalysed by ribonucleoside-diphosphate reductase subunit M1: rrm1 (129423149); ribonucleoside-diphosphate reductase subunit M2: rrm2 (129429057), rrm2b (129454930), rrm2b (129455351).
2. dUDP <=> dUTP. ATP + dUDP <=> ADP + dUTP (R02331, EC 2.7.4.6). Catalysed by nucleoside-diphosphate kinase: nme2a (129420385), nme4 (129421680), nme6 (129429011), nme3 (129436285), nme7 (129450617), 129456030; adenylate/nucleoside-diphosphate kinase: ak9 (129429550).
3. dUTP => dUMP. dUTP + H2O <=> dUMP + Diphosphate (R02100, EC 3.6.1.23). Catalysed by dUTP diphosphatase: dut (129419784).
4. dUMP => dTMP. dUMP + 5,10-Methylenetetrahydrofolate <=> Dihydrofolate + dTMP (R02101, EC 2.1.1.45). Catalysed by thymidylate synthase: tyms (129453188).
5. dTMP => dTDP. ATP + dTMP <=> ADP + dTDP (R02094, EC 2.7.4.9). Catalysed by dTMP kinase: dtymk (129450612).
6. dTDP <=> dTTP. ATP + dTDP <=> ADP + dTTP (R02093, EC 2.7.4.6). Catalysed by nucleoside-diphosphate kinase: nme2a, nme4, nme6, nme3, nme7, 129456030; adenylate/nucleoside-diphosphate kinase: ak9.

Pyrimidine ribonucleotide biosynthesis, UMP => UDP/UTP,CDP/CTP (module M00052, complete in this genome):
1. UMP <=> UDP. ATP + UMP <=> ADP + UDP (R00158, EC 2.7.4.14). Catalysed by UMP-CMP kinase: cmpk1 (129442711); UMP-CMP kinase 2, mitochondrial: cmpk2 (129417189).
2. UDP <=> UTP. ATP + UDP <=> ADP + UTP (R00156, EC 2.7.4.6). Catalysed by nucleoside-diphosphate kinase: nme2a, nme4, nme6, nme3, nme7, 129456030; adenylate/nucleoside-diphosphate kinase: ak9.
3. UTP => CTP. ATP + UTP + Ammonia <=> ADP + Orthophosphate + CTP (R00571, EC 6.3.4.2). Catalysed by CTP synthase: ctps1b (129448328), ctps1a (129455569). Alternatively: ATP + UTP + L-Glutamine + H2O <=> ADP + Orthophosphate + CTP + L-Glutamate (R00573, EC 6.3.4.2). Catalysed by CTP synthase: ctps1b, ctps1a.
4. CTP <=> CDP. ATP + CDP <=> ADP + CTP (R00570, EC 2.7.4.6). Catalysed by nucleoside-diphosphate kinase: nme2a, nme4, nme6, nme3, nme7, 129456030; adenylate/nucleoside-diphosphate kinase: ak9.

Deoxyribonucleotide biosynthesis, ADP/GDP/CDP/UDP => dATP/dGTP/dCTP/dUTP (module M00053, complete in this genome):
1. ADP => dADP. dADP + Thioredoxin disulfide + H2O <=> Thioredoxin + ADP (R02017, EC 1.17.4.1). Catalysed by ribonucleoside-diphosphate reductase subunit M1: rrm1; ribonucleoside-diphosphate reductase subunit M2: rrm2, rrm2b.
2. dADP => dATP. ATP + dADP <=> ADP + dATP (R01137, EC 2.7.4.6). Catalysed by nucleoside-diphosphate kinase: nme2a, nme4, nme6, nme3, nme7, 129456030; adenylate/nucleoside-diphosphate kinase: ak9.
3. New starting compound: GDP => dGDP. dGDP + Thioredoxin disulfide + H2O <=> GDP + Thioredoxin (R02019, EC 1.17.4.1). Catalysed by ribonucleoside-diphosphate reductase subunit M1: rrm1; ribonucleoside-diphosphate reductase subunit M2: rrm2, rrm2b.
4. dGDP => dGTP. ATP + dGDP <=> ADP + dGTP (R01857, EC 2.7.4.6). Catalysed by nucleoside-diphosphate kinase: nme2a, nme4, nme6, nme3, nme7, 129456030; adenylate/nucleoside-diphosphate kinase: ak9.
5. New starting compound: CDP => dCDP. dCDP + Thioredoxin disulfide + H2O <=> Thioredoxin + CDP (R02024, EC 1.17.4.1). Catalysed by ribonucleoside-diphosphate reductase subunit M1: rrm1; ribonucleoside-diphosphate reductase subunit M2: rrm2, rrm2b.
6. dCDP <=> dCTP. ATP + dCDP <=> ADP + dCTP (R02326, EC 2.7.4.6). Catalysed by nucleoside-diphosphate kinase: nme2a, nme4, nme6, nme3, nme7, 129456030; adenylate/nucleoside-diphosphate kinase: ak9.
7. New starting compound: UDP => dUDP. Reaction R02018 (rrm1, rrm2, rrm2b), as in step 1 of module M00938.
8. dUDP <=> dUTP. Reaction R02331 (nme2a, nme4, nme6, nme3, nme7, 129456030, ak9), as in step 2 of module M00938.

De novo pyrimidine biosynthesis, glutamine (+ PRPP) => UMP (module M00051, partly present):
1. L-Glutamine => Carbamoyl phosphate. 2 ATP + L-Glutamine + HCO3- + H2O <=> 2 ADP + Orthophosphate + L-Glutamate + Carbamoyl phosphate (R00575, EC 6.3.5.5). Catalysed by carbamoyl-phosphate synthase / aspartate carbamoyltransferase / dihydroorotase: cad (129429072).
2. Carbamoyl phosphate => N-Carbamoyl-L-aspartate. Carbamoyl phosphate + L-Aspartate <=> Orthophosphate + N-Carbamoyl-L-aspartate (R01397, EC 2.1.3.2). Catalysed by carbamoyl-phosphate synthase / aspartate carbamoyltransferase / dihydroorotase: cad.
3. N-Carbamoyl-L-aspartate <=> (S)-Dihydroorotate. (S)-Dihydroorotate + H2O <=> N-Carbamoyl-L-aspartate (R01993, EC 3.5.2.3). Catalysed by carbamoyl-phosphate synthase / aspartate carbamoyltransferase / dihydroorotase: cad.
4. (S)-Dihydroorotate <=> Orotate. (S)-Dihydroorotate + Quinone <=> Orotate + Hydroquinone (R01868, EC 1.3.5.2). Catalysed by dihydroorotate dehydrogenase: dhodh (129452471).
5. Orotate + 5-Phospho-alpha-D-ribose 1-diphosphate <=> Orotidine 5'-phosphate. Orotidine 5'-phosphate + Diphosphate <=> Orotate + 5-Phospho-alpha-D-ribose 1-diphosphate (R01870, EC 2.4.2.10). Catalysed by uridine monophosphate synthetase: 129451434, umps (141350253).
6. Orotidine 5'-phosphate => UMP. Orotidine 5'-phosphate <=> UMP + CO2 (R00965, EC 4.1.1.23). Catalysed by uridine monophosphate synthetase: 129451434, umps.

Further reactions:
UMP => Uridine. UMP + H2O <=> Uridine + Orthophosphate (R00963, EC 3.1.3.5). Catalysed by 5'-nucleotidase: nt5c2a (129415741), nt5c1ba (129416034), 129416036, nt5c1ab (129418222), 129420942, 129433078, nt5c2l1 (129447174), nt5c1aa (129454693), nt5c1bb (141350395), 141362564; 5'-nucleotidase: nt5e (129428936).
Uridine => UMP. ATP + Uridine <=> ADP + UMP (R00964, EC 2.7.1.48). Catalysed by uridine kinase: uck2a (129414204), uck1 (129423385), 129429081, uckl1b (129430532), uck2b (129442687), 141363313.
Uracil <=> Pseudouridine 5'-phosphate. Uracil + D-Ribose 5-phosphate <=> Pseudouridine 5'-phosphate + H2O (R01055, EC 4.2.1.70). Catalysed by pseudouridylate synthase / pseudouridine kinase: 129434180.
Uridine => UMP. UTP + Uridine <=> UDP + UMP (R00967). Catalysed by uridine kinase: uck2a, uck1, 129429081, uckl1b, uck2b, 141363313.
Uridine => UMP. GTP + Uridine <=> GDP + UMP (R00968, EC 2.7.1.48). Catalysed by uridine kinase: uck2a, uck1, 129429081, uckl1b, uck2b, 141363313.
Uridine => UMP. ITP + Uridine <=> IDP + UMP (R00970). Catalysed by uridine kinase: uck2a, uck1, 129429081, uckl1b, uck2b, 141363313.
Uridine <=> Uracil. Uridine + Orthophosphate <=> Uracil + alpha-D-Ribose 1-phosphate (R01876, EC 2.4.2.3). Catalysed by uridine phosphorylase: upp1 (129447811).
Uridine => UMP. dGTP + Uridine <=> dGDP + UMP (R01880). Catalysed by uridine kinase: uck2a, uck1, 129429081, uckl1b, uck2b, 141363313.
Uridine => UMP. dTTP + Uridine <=> dTDP + UMP (R02097). Catalysed by uridine kinase: uck2a, uck1, 129429081, uckl1b, uck2b, 141363313.
Uridine => UMP. dCTP + Uridine <=> dCDP + UMP (R02327). Catalysed by uridine kinase: uck2a, uck1, 129429081, uckl1b, uck2b, 141363313.
Uridine => UMP. dUTP + Uridine <=> dUDP + UMP (R02332). Catalysed by uridine kinase: uck2a, uck1, 129429081, uckl1b, uck2b, 141363313.
UDP => UMP. UDP + H2O <=> UMP + Orthophosphate (R00155, EC 3.6.1.5, 3.6.1.6). Catalysed by apyrase: entpd1 (129421096), entpd3 (129448305), entpd8 (129450197); ectonucleoside triphosphate diphosphohydrolase 5/6: entpd6 (129417948), entpd5a (129418330), 141365321; soluble calcium-activated nucleotidase 1: cant1a (129427031), cant1b (129427565); ectonucleoside triphosphate diphosphohydrolase 4: entpd4 (129413863).
dUMP => dUDP. ATP + dUMP <=> ADP + dUDP (R02098, EC 2.7.4.9). Catalysed by dTMP kinase: dtymk.
dUMP => Deoxyuridine. dUMP + H2O <=> Deoxyuridine + Orthophosphate (R02102, EC 3.1.3.5, 3.1.3.89). Catalysed by 5'-nucleotidase: nt5c2a, nt5c1ba, 129416036, nt5c1ab, 129420942, 129433078, nt5c2l1, nt5c1aa, nt5c1bb, 141362564; 5'-deoxynucleotidase: hddc2 (129429093); 5'-nucleotidase: nt5e.
Deoxyuridine => dUMP. ATP + Deoxyuridine <=> ADP + dUMP (R02099, EC 2.7.1.21). Catalysed by thymidine kinase: tk1 (129427568), tk2 (129446691).
Deoxyuridine <=> Uracil. Deoxyuridine + Orthophosphate <=> Uracil + 2-Deoxy-D-ribose 1-phosphate (R02484, EC 2.4.2.3, 2.4.2.4). Catalysed by uridine phosphorylase: upp1; thymidine phosphorylase: tymp (129432656).
dTMP => Thymidine. dTMP + H2O <=> Thymidine + Orthophosphate (R01569, EC 3.1.3.5, 3.1.3.89). Catalysed by 5'-nucleotidase: nt5c2a, nt5c1ba, 129416036, nt5c1ab, 129420942, 129433078, nt5c2l1, nt5c1aa, nt5c1bb, 141362564; 5'-deoxynucleotidase: hddc2; 5'-nucleotidase: nt5e.
Thymidine => dTMP. ATP + Thymidine <=> ADP + dTMP (R01567, EC 2.7.1.21). Catalysed by thymidine kinase: tk1, tk2.
Thymidine <=> Thymine + 2-Deoxy-D-ribose 1-phosphate. Thymidine + Orthophosphate <=> Thymine + 2-Deoxy-D-ribose 1-phosphate (R01570, EC 2.4.2.4). Catalysed by thymidine phosphorylase: tymp.
dTDP => dTMP. dTDP + H2O <=> dTMP + Orthophosphate (R02092, EC 3.6.1.5). Catalysed by apyrase: entpd1, entpd3, entpd8.
dTTP => dTDP. dTTP + H2O <=> dTDP + Orthophosphate (R02095, EC 3.6.1.5). Catalysed by apyrase: entpd1, entpd3, entpd8.
dTTP => dTMP. dTTP + H2O <=> dTMP + Diphosphate (R11323, EC 3.6.1.9, 3.6.1.-). Catalysed by ectonucleotide pyrophosphatase/phosphodiesterase family member 1/3: 129455917, enpp1 (141350472); putative bifunctional nucleoside triphosphate pyrophosphatase / methyltransferase: asmtl (129452167).
UTP => UDP. UTP + H2O <=> UDP + Orthophosphate (R00159, EC 3.6.1.5). Catalysed by apyrase: entpd1, entpd3, entpd8.
UTP => UMP. UTP + H2O <=> UMP + Diphosphate (R00662, EC 3.6.1.9, 3.6.1.-). Catalysed by ectonucleotide pyrophosphatase/phosphodiesterase family member 1/3: 129455917, enpp1; putative bifunctional nucleoside triphosphate pyrophosphatase / methyltransferase: asmtl.
CTP => CMP. CTP + H2O <=> CMP + Diphosphate (R00515, EC 3.6.1.9, 3.6.1.-). Catalysed by ectonucleotide pyrophosphatase/phosphodiesterase family member 1/3: 129455917, enpp1; putative bifunctional nucleoside triphosphate pyrophosphatase / methyltransferase: asmtl.
Cytidine => CMP. ATP + Cytidine <=> ADP + CMP (R00513, EC 2.7.1.48). Catalysed by uridine kinase: uck2a, uck1, 129429081, uckl1b, uck2b, 141363313.
CMP => Cytidine. CMP + H2O <=> Cytidine + Orthophosphate (R00511, EC 3.1.3.5, 3.1.3.91). Catalysed by 5'-nucleotidase: nt5c2a, nt5c1ba, 129416036, nt5c1ab, 129420942, 129433078, nt5c2l1, nt5c1aa, nt5c1bb, 141362564; 5'-nucleotidase: nt5e; 7-methylguanosine nucleotidase: nt5c3a (129447656), 129455367.
Cytidine => CMP. UTP + Cytidine <=> UDP + CMP (R00516). Catalysed by uridine kinase: uck2a, uck1, 129429081, uckl1b, uck2b, 141363313.
CMP <=> CDP. ATP + CMP <=> ADP + CDP (R00512, EC 2.7.4.14). Catalysed by UMP-CMP kinase: cmpk1; UMP-CMP kinase 2, mitochondrial: cmpk2.
CDP => CMP. CDP + H2O <=> CMP + Orthophosphate (R00514, EC 3.6.1.5). Catalysed by apyrase: entpd1, entpd3, entpd8.
dCTP => dCMP. dCTP + H2O <=> dCMP + Diphosphate (R01668, EC 3.6.1.12). Catalysed by dCTP diphosphatase: dctpp1 (129444666).
dCMP => dUMP. dCMP + H2O <=> dUMP + Ammonia (R01663, EC 3.5.4.12). Catalysed by dCMP deaminase: dctd (129444395).
dCMP => Deoxycytidine. dCMP + H2O <=> Deoxycytidine + Orthophosphate (R01664, EC 3.1.3.5, 3.1.3.89). Catalysed by 5'-nucleotidase: nt5c2a, nt5c1ba, 129416036, nt5c1ab, 129420942, 129433078, nt5c2l1, nt5c1aa, nt5c1bb, 141362564; 5'-deoxynucleotidase: hddc2; 5'-nucleotidase: nt5e.
Deoxycytidine => dCMP. ATP + Deoxycytidine <=> ADP + dCMP (R01666, EC 2.7.1.74). Catalysed by deoxycitidine/deoxyadenosine/deoxyguanosine kinase: dck (129423130), zgc:110540 (129424452).
dCMP <=> dCDP. ATP + dCMP <=> ADP + dCDP (R01665, EC 2.7.4.14). Catalysed by UMP-CMP kinase: cmpk1; UMP-CMP kinase 2, mitochondrial: cmpk2.
2'-Deoxy-5-hydroxymethylcytidine-5'-diphosphate => 2'-Deoxy-5-hydroxymethylcytidine-5'-triphosphate. 2'-Deoxy-5-hydroxymethylcytidine-5'-diphosphate + ATP <=> 2'-Deoxy-5-hydroxymethylcytidine-5'-triphosphate + ADP (R00139, EC 2.7.4.6). Catalysed by nucleoside-diphosphate kinase: nme2a, nme4, nme6, nme3, nme7, 129456030.
Deoxycytidine => Deoxyuridine. Deoxycytidine + H2O <=> Deoxyuridine + Ammonia (R02485, EC 3.5.4.5). Catalysed by cytidine deaminase: cdab (129427569), cdaa (129431530), 129439027.
Cytidine => CMP. GTP + Cytidine <=> GDP + CMP (R00517, EC 2.7.1.48). Catalysed by uridine kinase: uck2a, uck1, 129429081, uckl1b, uck2b, 141363313.
Cytidine => CMP. dATP + Cytidine <=> dADP + CMP (R01548). Catalysed by uridine kinase: uck2a, uck1, 129429081, uckl1b, uck2b, 141363313.
Cytidine => Uridine. Cytidine + H2O <=> Uridine + Ammonia (R01878, EC 3.5.4.5). Catalysed by cytidine deaminase: cdab, cdaa, 129439027.
Cytidine => CMP. dGTP + Cytidine <=> dGDP + CMP (R02091). Catalysed by uridine kinase: uck2a, uck1, 129429081, uckl1b, uck2b, 141363313.
Cytidine => CMP. dCTP + Cytidine <=> dCDP + CMP (R02371). Catalysed by uridine kinase: uck2a, uck1, 129429081, uckl1b, uck2b, 141363313.
Cytidine => CMP. dUTP + Cytidine <=> dUDP + CMP (R02372). Catalysed by uridine kinase: uck2a, uck1, 129429081, uckl1b, uck2b, 141363313.
CTP => CDP. CTP + H2O <=> CDP + Orthophosphate (R00569, EC 3.6.1.5). Catalysed by apyrase: entpd1, entpd3, entpd8.
P1,P4-Bis(5'-uridyl) tetraphosphate => UTP. P1,P4-Bis(5'-uridyl) tetraphosphate + H2O <=> UTP + UMP (R00969, EC 3.6.1.17). Catalysed by bis(5'-nucleosidyl)-tetraphosphatase: nudt2 (129423847).
Pseudouridine => Pseudouridine 5'-phosphate. ATP + Pseudouridine <=> ADP + Pseudouridine 5'-phosphate (R03315, EC 2.7.1.83). Catalysed by pseudouridylate synthase / pseudouridine kinase: 129434180.

Modules complete in this genome:
Pyrimidine degradation, uracil => beta-alanine, thymine => 3-aminoisobutanoate (M00046)
Pyrimidine ribonucleotide biosynthesis, UMP => UDP/UTP,CDP/CTP (M00052)
Deoxyribonucleotide biosynthesis, ADP/GDP/CDP/UDP => dATP/dGTP/dCTP/dUTP (M00053)
Pyrimidine deoxyribonucleotide biosynthesis, UDP => dTTP (M00938)
